Caprolactam degradation - Pseudoalteromonas rubra
KEGG pathway prr00930
Organism: Pseudoalteromonas rubra (Prokaryotes > Bacteria > other Gammaproteobacteria > Pseudoalteromonas)
Derived from the reference map by orthology, which does not show that the pathway is active here.
Class: Metabolism > Xenobiotics biodegradation and metabolism

Reactions
  epsilon-Caprolactone => 6-Hydroxyhexanoic acid. epsilon-Caprolactone + H2O <=> 6-Hydroxyhexanoic acid (R03751, EC 3.1.1.17). Catalysed by gluconolactonase: AT705_07165.
  5-Carboxy-2-pentenoyl-CoA => (3S)-3-Hydroxyadipyl-CoA. 5-Carboxy-2-pentenoyl-CoA + H2O <=> (3S)-3-Hydroxyadipyl-CoA (R06942, EC 4.2.1.17). Catalysed by 3-hydroxyacyl-CoA dehydrogenase / enoyl-CoA hydratase / 3-hydroxybutyryl-CoA epimerase: fadJ (AT705_05345); 3-hydroxyacyl-CoA dehydrogenase / enoyl-CoA hydratase / 3-hydroxybutyryl-CoA epimerase / enoyl-CoA isomerase: fadB (AT705_12210).
  (3S)-3-Hydroxyadipyl-CoA => 3-Oxoadipyl-CoA. (3S)-3-Hydroxyadipyl-CoA + NAD+ <=> 3-Oxoadipyl-CoA + NADH + H+ (R06941, EC 1.1.1.35). Catalysed by 3-hydroxyacyl-CoA dehydrogenase / enoyl-CoA hydratase / 3-hydroxybutyryl-CoA epimerase: fadJ; 3-hydroxyacyl-CoA dehydrogenase / enoyl-CoA hydratase / 3-hydroxybutyryl-CoA epimerase / enoyl-CoA isomerase: fadB.
